# Predicted complex ANXA3-CADPS2-CEACAM5-GNG8 and others
Organism: Homo sapiens
Complex Portal accession: CPX-13965

Components:
CEACAM5 (Cell adhesion molecule CEACAM5, UniProt P06731)
ITGAM (Integrin alpha-M, UniProt P11215)
ANXA3 (Annexin A3, UniProt P12429)
MMP8 (Neutrophil collagenase, UniProt P22894)
CADPS2 (Calcium-dependent secretion activator 2, UniProt Q86UW7)
GNG8 (Guanine nucleotide-binding protein G(I)/G(S)/G(O) subunit gamma-8, UniProt Q9UK08)

hu.MAP: huMAP3_07446.1
Evidence: machine learning method evidence used in automatic assertion (ECO:0008004)